MapMan bin: RNA biosynthesis > transcriptional regulation > transcriptional repression > PPD-KIX repressor complex
Species: Davidia involucrata
Database: MapMan bin assignment (PLAZA 5.0)
Identifier: 15.5.51.7
Parent bin: RNA biosynthesis > transcriptional regulation > transcriptional repression
Child terms with annotated genes: RNA biosynthesis > transcriptional regulation > transcriptional repression > PPD-KIX repressor complex > component PEAPOD (2); RNA biosynthesis > transcriptional regulation > transcriptional repression > PPD-KIX repressor complex > component KIX (4)

RNA biosynthesis > transcriptional regulation > transcriptional repression > PPD-KIX repressor complex > component PEAPOD (2):
- Dinv32890
- Dinv22507

RNA biosynthesis > transcriptional regulation > transcriptional repression > PPD-KIX repressor complex > component KIX (4):
- Dinv41490
- Dinv36497
- Dinv30134
- Dinv08646
